Chromatin organisation > nucleosome remodeling > ISWI chromatin remodeling complexes > ISWI-CDM complex
Elaeis guineensis, MapMan bin assignment (PLAZA 5.0)

Identifier: 12.4.2.2
Parent bin: Chromatin organisation > nucleosome remodeling > ISWI chromatin remodeling complexes
Child terms with annotated genes: Chromatin organisation > nucleosome remodeling > ISWI chromatin remodeling complexes > ISWI-CDM complex > component DDP (3); Chromatin organisation > nucleosome remodeling > ISWI chromatin remodeling complexes > ISWI-CDM complex > component MSI3 (1)

Chromatin organisation > nucleosome remodeling > ISWI chromatin remodeling complexes > ISWI-CDM complex > component DDP (3):
- p5.00_sc00012_p0014
- p5.00_sc00026_p0027
- p5.00_sc00158_p0025

Chromatin organisation > nucleosome remodeling > ISWI chromatin remodeling complexes > ISWI-CDM complex > component MSI3 (1):
- p5.00_sc00014_p0092
